Tetrahydrofolate biosynthesis in Halomonas fontilapidosi

Class: Cofactor biosynthesis. Proteins placed by automatic annotation (unreviewed entries).

Sub-pathway: 2-amino-4-hydroxy-6-hydroxymethyl-7,8-dihydropteridine diphosphate from 7,8-dihydroneopterin triphosphate
Step 3 of 4: dihydroneopterin aldolase (EC 4.1.2.25); 7,8-dihydroneopterin epimerase (EC 5.1.99.8). Genes: FHR95_001849 (A0A7W5DLD5)
  7,8-dihydroneopterin = 6-hydroxymethyl-7,8-dihydropterin + glycolaldehyde [RHEA:10540]
  7,8-dihydroneopterin = 7,8-dihydromonapterin [RHEA:45328]

Sub-pathway: 7,8-dihydrofolate from 2-amino-4-hydroxy-6-hydroxymethyl-7,8-dihydropteridine diphosphate and 4-aminobenzoate
Step 1 of 2: dihydropteroate synthase (EC 2.5.1.15). Genes: FHR95_003101 (A0A7W5DN38)
  (7,8-dihydropterin-6-yl)methyl diphosphate + 4-aminobenzoate = 7,8-dihydropteroate + diphosphate [RHEA:19949]
Step 2 of 2: tetrahydrofolate synthase (EC 6.3.2.17); dihydrofolate synthase (EC 6.3.2.12). Genes: FHR95_000446 (A0A7W5DHA6)
  (6S)-5,6,7,8-tetrahydrofolyl-(gamma-L-Glu)(n) + L-glutamate + ATP = (6S)-5,6,7,8-tetrahydrofolyl-(gamma-L-Glu)(n+1) + ADP + phosphate + H(+) [RHEA:10580]
  7,8-dihydropteroate + L-glutamate + ATP = 7,8-dihydrofolate + ADP + phosphate + H(+) [RHEA:23584]
  (6R)-5,10-methylenetetrahydrofolyl-(gamma-L-Glu)(n) + L-glutamate + ATP = (6R)-5,10-methylenetetrahydrofolyl-(gamma-L-Glu)(n+1) + ADP + phosphate + H(+) [RHEA:51912]
  10-formyltetrahydrofolyl-(gamma-L-Glu)(n) + L-glutamate + ATP = 10-formyltetrahydrofolyl-(gamma-L-Glu)(n+1) + ADP + phosphate + H(+) [RHEA:51904]

Sub-pathway: 5,6,7,8-tetrahydrofolate from 7,8-dihydrofolate
Step 1 of 1: dihydrofolate reductase (EC 1.5.1.3). Genes: FHR95_002255 (A0A7W5DL49)
  (6S)-5,6,7,8-tetrahydrofolate + NADP(+) = 7,8-dihydrofolate + NADPH + H(+) [RHEA:15009]

Not placed at a step:
Other members. Genes: FHR95_001850 (A0A7W5DJX2), FHR95_003116 (A0A7W5DN48)
